Pyrimidine metabolism in Bacillus litoralis C44
Subsystem of EMBL GEMs Bacillus litoralis C44, a genome-scale metabolic model of Bacillus litoralis C44. It holds 5 reactions and 4 genes.
The model file names no subsystems; reactions are grouped by the subsystem or pathway that their identifiers have in BiGG, VMH, KEGG or MetaCyc, so a group may be only a fragment of its pathway.

reaction | equation | compartment | EC | gene rule | PMID
DCMP deaminase | DCMP + H+ + H2O ⇌ DUMP + Ammonium | cytosol | 3.5.4.12 | WP_066334614.1 | -
Nucleoside-triphosphatase (UTP) | H2O + UTP → H+ + Phosphate + UDP | cytosol | 3.6.1.5 | WP_083964764.1 | -
Pyrimidine-nucleoside phosphorylase (cytosine) | Cytosine + Alpha-D-Ribose 1-phosphate → Cytidine + Phosphate | cytosol | 2.4.2.2 | WP_066330255.1 | -
ITP:cytidine 5'-phosphotransferase | Cytidine + ITP → CMP + H+ + IDP | cytosol | 2.7.1.48 | WP_066334556.1 | -
Uridine kinase (ITP:Uridine) | ITP + Uridine → H+ + IDP + UMP | cytosol | 2.7.1.48 | WP_066334556.1 | -

Genes: WP_066334614.1, WP_066334556.1, WP_083964764.1, WP_066330255.1